L-valine biosynthesis in Billgrantia endophytica

Class: Amino-acid biosynthesis. Proteins placed by automatic annotation (unreviewed entries).

Sub-pathway: L-valine from pyruvate
Step 1 of 4: acetolactate synthase (EC 2.2.1.6). Genes: C1H69_08020 (A0A2N7U619), C1H69_08015 (A0A2N7U631)
  2 pyruvate + H(+) = (2S)-2-acetolactate + CO2 [RHEA:25249]
Step 2 of 4: ketol-acid reductoisomerase (NADP(+)) (EC 1.1.1.86); ketol-acid reductoisomerase [NAD(P)(+)] (EC 1.1.1.383). Genes: ilvC (C1H69_08005, A0A2N7U624)
  (2R)-2,3-dihydroxy-3-methylbutanoate + NADP(+) = (2S)-2-acetolactate + NADPH + H(+) [RHEA:22068]
  (2R,3R)-2,3-dihydroxy-3-methylpentanoate + NADP(+) = (S)-2-ethyl-2-hydroxy-3-oxobutanoate + NADPH + H(+) [RHEA:13493]
Step 3 of 4: dihydroxy-acid dehydratase (EC 4.2.1.9). Genes: ilvD (C1H69_19780, A0A2N7TXH2)
  (2R)-2,3-dihydroxy-3-methylbutanoate = 3-methyl-2-oxobutanoate + H2O [RHEA:24809]
  (2R,3R)-2,3-dihydroxy-3-methylpentanoate = (S)-3-methyl-2-oxopentanoate + H2O [RHEA:27694]
Step 3 of 4: dihydroxy-acid dehydratase (EC 4.2.1.9). Genes: ilvD (C1H69_17585, A0A2N7TYB1)
  (2R,3R)-2,3-dihydroxy-3-methylpentanoate = (S)-3-methyl-2-oxopentanoate + H2O [RHEA:27694]
  (2R)-2,3-dihydroxy-3-methylbutanoate = 3-methyl-2-oxobutanoate + H2O [RHEA:24809]
Step 4 of 4: branched-chain-amino-acid transaminase (EC 2.6.1.42). Genes: C1H69_13700 (A0A2N7U1J2)
  L-isoleucine + 2-oxoglutarate = (S)-3-methyl-2-oxopentanoate + L-glutamate [RHEA:24801]
  L-leucine + 2-oxoglutarate = 4-methyl-2-oxopentanoate + L-glutamate [RHEA:18321]
  L-valine + 2-oxoglutarate = 3-methyl-2-oxobutanoate + L-glutamate [RHEA:24813]
Step 4 of 4: branched-chain-amino-acid transaminase (EC 2.6.1.42). Genes: ilvE (C1H69_20360, A0A2N7TWP2)
  L-isoleucine + 2-oxoglutarate = (S)-3-methyl-2-oxopentanoate + L-glutamate [RHEA:24801]
  L-valine + 2-oxoglutarate = 3-methyl-2-oxobutanoate + L-glutamate [RHEA:24813]
  L-leucine + 2-oxoglutarate = 4-methyl-2-oxopentanoate + L-glutamate [RHEA:18321]
